Glycine, serine and threonine metabolism in Loktanella salsilacus DSM 16199
Subsystem of EMBL GEMs Loktanella salsilacus DSM 16199, a genome-scale metabolic model of Loktanella salsilacus DSM 16199. It holds 4 reactions and 5 genes.
The model file names no subsystems; reactions are grouped by the subsystem or pathway that their identifiers have in BiGG, VMH, KEGG or MetaCyc, so a group may be only a fragment of its pathway.

reaction | equation | compartment | EC | gene rule | PMID
BETALDHx: Betaine-aldehyde dehydrogenase | Betaine aldehyde + H2O + Nicotinamide adenine dinucleotide → Glycine betaine + 2 H+ + Nicotinamide adenine dinucleotide - reduced | cytosol | 1.2.1.8 | WP_090186380.1 or WP_090187984.1 | -
GCCa: Glycine-cleavage complex | Glycine + H+ + Lipoylprotein → CO2 + S Aminomethyldihydrolipoylprotein | cytosol | 1.4.4.2 | - | -
LPD5: Dihydrolipoamide dehydrogenase | Nicotinamide adenine dinucleotide + Dihydrolipoyl carrier protein LarG → H+ + Nicotinamide adenine dinucleotide - reduced + Lipoyl carrier protein LarG | cytosol | - | WP_090184018.1 and gcvH [WP_090185504_1] | -
SER_AL: SER AL | L-Serine → H+ + Pyruvate + Ammonia | cytosol | 4.3.1.19 | WP_090187747.1 | -

Genes: WP_090186380.1, WP_090187984.1, WP_090184018.1, gcvH, WP_090187747.1